Ubiquinone and other terpenoid-quinone biosynthesis in Aeromonas bestiarum
Subsystem of Aeromonas_bestiarum_S23_bc23_testmultiplegenomes (TheMEMOLab/SalmonMicrobialGenomeAtlas_SMGA), a genome-scale metabolic model of Aeromonas bestiarum. It holds 22 reactions and 17 genes.

1. oxidoreductase
   2-Octaprenyl-3-methyl-6-methoxy-1,4-benzoquinone + NADPH + O2 → H2O + NADP+ + 2-Octaprenyl-3-methyl-5-hydroxy-6-methoxy-1,4-benzoquinone  (cytosol)
   Genes: Aeromonas_bestiarum_S23_bc23__testmultiplegenomes.RAST.CDS.287

2. 3-demethylubiquinone-9 3-o-methyltransferase
   S-Adenosyl-L-methionine + 2-Octaprenyl-3-methyl-5-hydroxy-6-methoxy-1,4-benzoquinone ⇌ S-Adenosyl-L-homocysteine + Ubiquinone-8  (cytosol)
   Genes: Aeromonas_bestiarum_S23_bc23__testmultiplegenomes.RAST.CDS.1333 or Aeromonas_bestiarum_S23_bc23__testmultiplegenomes.RAST.CDS.1333

3. Chorismate pyruvate lyase, EC 4.1.3.40
   chorismate → 4-hydroxybenzoate + Pyruvate  (cytosol)
   Genes: Aeromonas_bestiarum_S23_bc23__testmultiplegenomes.RAST.CDS.3575

4. Hydroxybenzoate octaprenyltransferase, EC 2.5.1.39
   4-hydroxybenzoate + all-trans-Octaprenyl diphosphate → 3-Octaprenyl-4-hydroxybenzoate + Diphosphate  (cytosol)
   Genes: Aeromonas_bestiarum_S23_bc23__testmultiplegenomes.RAST.CDS.3574

5. Octaprenyl-hydroxybenzoate decarboxylase, EC 4.1.1.98
   3-Octaprenyl-4-hydroxybenzoate + H+ → 2-Octaprenylphenol + CO2  (cytosol)
   Genes: Aeromonas_bestiarum_S23_bc23__testmultiplegenomes.RAST.CDS.3743

6. R04987
   2-Octaprenylphenol + H+ + NADPH + O2 → 2-Octaprenyl-6-hydroxyphenol + H2O + NADP+  (cytosol)
   Genes: Aeromonas_bestiarum_S23_bc23__testmultiplegenomes.RAST.CDS.1848

7. 2-octaprenyl-6-hydroxyphenol methylase, EC 2.1.1.222
   2-Octaprenyl-6-hydroxyphenol + S-Adenosyl-L-methionine → 2-Octaprenyl-6-methoxyphenol + S-Adenosyl-L-homocysteine + H+  (cytosol)
   Genes: Aeromonas_bestiarum_S23_bc23__testmultiplegenomes.RAST.CDS.1333 or Aeromonas_bestiarum_S23_bc23__testmultiplegenomes.RAST.CDS.1333

8. 2-octaprenyl-6-methoxyphenol hydroxylase (anaerobic)
   2-Octaprenyl-6-methoxyphenol + 2 ATP + 3 H2O + NAD+ → 2-Octaprenyl-6-methoxy-1,4-benzoquinol + 2 ADP + 3 H+ + NADH + 2 phosphate  (cytosol)

9. 2-Octaprenyl-6-methoxy-benzoquinol methylase, EC 2.1.1.201
   2-Octaprenyl-6-methoxy-1,4-benzoquinol + S-Adenosyl-L-methionine → 2-Octaprenyl-3-methyl-6-methoxy- 1,4-benzoquinol + S-Adenosyl-L-homocysteine + H+  (cytosol)
   Genes: Aeromonas_bestiarum_S23_bc23__testmultiplegenomes.RAST.CDS.3724

10. 2-Octaprenyl-3-methyl-6-methoxy-1,4-benzoquinol hydroxylase (anaerobic)
   2-Octaprenyl-3-methyl-6-methoxy- 1,4-benzoquinol + 2 ATP + 3 H2O + NAD+ → 2-Octaprenyl-3-methyl-5-hydroxy-6-methoxy-1,4-benzoquinol + 2 ADP + 3 H+ + NADH + 2 phosphate  (cytosol)

11. 3-Dimethylubiquinonol 3-methyltransferase, EC 2.1.1.64
   2-Octaprenyl-3-methyl-5-hydroxy-6-methoxy-1,4-benzoquinol + S-Adenosyl-L-methionine → S-Adenosyl-L-homocysteine + H+ + Ubiquinol-8  (cytosol)
   Genes: Aeromonas_bestiarum_S23_bc23__testmultiplegenomes.RAST.CDS.1333

12. rxn03396
   2-Octaprenyl-6-methoxyphenol + NADPH + O2 → 2-Octaprenyl-6-methoxy-1,4-benzoquinone + H2O + H+ + NADP+  (cytosol)
   Genes: Aeromonas_bestiarum_S23_bc23__testmultiplegenomes.RAST.CDS.1849

13. 2-Octaprenylphenol hydroxylase (anaerobic)
   2-Octaprenylphenol + 2 ATP + 3 H2O + NAD+ → 2-Octaprenyl-6-hydroxyphenol + 2 ADP + 3 H+ + NADH + 2 phosphate  (cytosol)

14. isochorismate synthase, EC 5.4.4.2
   chorismate ⇌ Isochorismate  (cytosol)
   Genes: Aeromonas_bestiarum_S23_bc23__testmultiplegenomes.RAST.CDS.1682 or (Aeromonas_bestiarum_S23_bc23__testmultiplegenomes.RAST.CDS.1682 or Aeromonas_bestiarum_S23_bc23__testmultiplegenomes.RAST.CDS.3223) or Aeromonas_bestiarum_S23_bc23__testmultiplegenomes.RAST.CDS.3223

15. 2-succinyl-5-enolpyruvyl-6-hydroxy-3-cyclohexene-1-carboxylic-acid synthase
   2-Oxoglutarate + H+ + Isochorismate → 2-Succinyl-5-enolpyruvyl-6-hydroxy-3-cyclohexene-1-carboxylate + CO2  (cytosol)
   Genes: Aeromonas_bestiarum_S23_bc23__testmultiplegenomes.RAST.CDS.3224 or Aeromonas_bestiarum_S23_bc23__testmultiplegenomes.RAST.CDS.3225

16. 2-succinyl-6-hydroxy-2,4-cyclohexadiene-1-carboxylate synthase, EC 4.2.99.20
   2-Succinyl-5-enolpyruvyl-6-hydroxy-3-cyclohexene-1-carboxylate → 2-Succinyl-6-hydroxy-2,4-cyclohexadiene-1-carboxylate + Pyruvate  (cytosol)
   Genes: Aeromonas_bestiarum_S23_bc23__testmultiplegenomes.RAST.CDS.3226

17. O-succinylbenzoate-CoA synthase, EC 4.2.1.113
   2-Succinyl-6-hydroxy-2,4-cyclohexadiene-1-carboxylate → H2O + o-Succinylbenzoate  (cytosol)
   Genes: Aeromonas_bestiarum_S23_bc23__testmultiplegenomes.RAST.CDS.3228

18. o-succinylbenzoate-CoA ligase, EC 6.2.1.26
   ATP + CoA + o-Succinylbenzoate → AMP + Diphosphate + O-Succinylbenzoyl-CoA  (cytosol)
   Genes: Aeromonas_bestiarum_S23_bc23__testmultiplegenomes.RAST.CDS.3229

19. 1,4-dihydroxy-2-naphthoyl-CoA synthase
   H+ + O-Succinylbenzoyl-CoA → 1,4-Dihydroxy-2-naphthoyl-CoA + H2O  (cytosol)
   Genes: Aeromonas_bestiarum_S23_bc23__testmultiplegenomes.RAST.CDS.3227

20. naphthoate synthase, EC 4.1.3.36
   O-Succinylbenzoyl-CoA → CoA + 1,4-Dihydroxy-2-naphthoate  (cytosol)
   Genes: Aeromonas_bestiarum_S23_bc23__testmultiplegenomes.RAST.CDS.3227

21. 1,4-dihydroxy-2-naphthoate octaprenyltransferase, EC 2.5.1.74
   1,4-Dihydroxy-2-naphthoate + H+ + all-trans-Octaprenyl diphosphate → 2-Demethylmenaquinol 8 + CO2 + Diphosphate  (cytosol)
   Genes: Aeromonas_bestiarum_S23_bc23__testmultiplegenomes.RAST.CDS.3221

22. S-adenosylmethione:2-demthylmenaquinole methyltransferase (menaquinone 8), EC 2.1.1.163
   2-Demethylmenaquinol 8 + S-Adenosyl-L-methionine → S-Adenosyl-L-homocysteine + H+ + Menaquinol 8  (cytosol)
   Genes: Aeromonas_bestiarum_S23_bc23__testmultiplegenomes.RAST.CDS.3724

Genes: Aeromonas_bestiarum_S23_bc23__testmultiplegenomes.RAST.CDS.287, Aeromonas_bestiarum_S23_bc23__testmultiplegenomes.RAST.CDS.3724, Aeromonas_bestiarum_S23_bc23__testmultiplegenomes.RAST.CDS.3575, Aeromonas_bestiarum_S23_bc23__testmultiplegenomes.RAST.CDS.3221, Aeromonas_bestiarum_S23_bc23__testmultiplegenomes.RAST.CDS.3227, Aeromonas_bestiarum_S23_bc23__testmultiplegenomes.RAST.CDS.1333, Aeromonas_bestiarum_S23_bc23__testmultiplegenomes.RAST.CDS.3574, Aeromonas_bestiarum_S23_bc23__testmultiplegenomes.RAST.CDS.1682, Aeromonas_bestiarum_S23_bc23__testmultiplegenomes.RAST.CDS.3223, Aeromonas_bestiarum_S23_bc23__testmultiplegenomes.RAST.CDS.1848, Aeromonas_bestiarum_S23_bc23__testmultiplegenomes.RAST.CDS.3743, Aeromonas_bestiarum_S23_bc23__testmultiplegenomes.RAST.CDS.1849, Aeromonas_bestiarum_S23_bc23__testmultiplegenomes.RAST.CDS.3224, Aeromonas_bestiarum_S23_bc23__testmultiplegenomes.RAST.CDS.3225, Aeromonas_bestiarum_S23_bc23__testmultiplegenomes.RAST.CDS.3226, Aeromonas_bestiarum_S23_bc23__testmultiplegenomes.RAST.CDS.3229, Aeromonas_bestiarum_S23_bc23__testmultiplegenomes.RAST.CDS.3228